L-isoleucine biosynthesis in Jonesia denitrificans DSM 20603

Class: Amino-acid biosynthesis. Proteins placed by automatic annotation (unreviewed entries).

Sub-pathway: 2-oxobutanoate from pyruvate
Step 1 of 3: (R)-citramalate synthase (EC 2.3.3.21). Genes: Jden_1702 (C7QYV9)
  pyruvate + acetyl-CoA + H2O = (3R)-citramalate + CoA + H(+) [RHEA:19045]

Sub-pathway: L-isoleucine from 2-oxobutanoate
Step 1 of 4: acetolactate synthase (EC 2.2.1.6). Genes: Jden_1709 (C7QYW6), Jden_1710 (C7QYW7)
  2 pyruvate + H(+) = (2S)-2-acetolactate + CO2 [RHEA:25249]
Step 2 of 4: ketol-acid reductoisomerase (NADP(+)) (EC 1.1.1.86); ketol-acid reductoisomerase [NAD(P)(+)] (EC 1.1.1.383). Genes: ilvC (Jden_1708, C7QYW5)
  (2R)-2,3-dihydroxy-3-methylbutanoate + NADP(+) = (2S)-2-acetolactate + NADPH + H(+) [RHEA:22068]
  (2R,3R)-2,3-dihydroxy-3-methylpentanoate + NADP(+) = (S)-2-ethyl-2-hydroxy-3-oxobutanoate + NADPH + H(+) [RHEA:13493]
Step 3 of 4: dihydroxy-acid dehydratase (EC 4.2.1.9). Genes: ilvD (Jden_1711, C7QYW8)
  (2R)-2,3-dihydroxy-3-methylbutanoate = 3-methyl-2-oxobutanoate + H2O [RHEA:24809]
  (2R,3R)-2,3-dihydroxy-3-methylpentanoate = (S)-3-methyl-2-oxopentanoate + H2O [RHEA:27694]
Step 3 of 4: dihydroxy-acid dehydratase (EC 4.2.1.9). Genes: ilvD (Jden_1936, C7R020)
  (2R,3R)-2,3-dihydroxy-3-methylpentanoate = (S)-3-methyl-2-oxopentanoate + H2O [RHEA:27694]
  (2R)-2,3-dihydroxy-3-methylbutanoate = 3-methyl-2-oxobutanoate + H2O [RHEA:24809]
Step 4 of 4: branched-chain-amino-acid transaminase (EC 2.6.1.42). Genes: Jden_1703 (C7QYW0)
  L-valine + 2-oxoglutarate = 3-methyl-2-oxobutanoate + L-glutamate [RHEA:24813]
  L-leucine + 2-oxoglutarate = 4-methyl-2-oxopentanoate + L-glutamate [RHEA:18321]
  L-isoleucine + 2-oxoglutarate = (S)-3-methyl-2-oxopentanoate + L-glutamate [RHEA:24801]
